# Secondary metabolism > terpenoids > methylerythritol phosphate (MEP) pathway > 1-deoxy-d-xylulose 5-phosphate import > D-xylulose 5-phosphate transporter

Organism: Ananas comosus
Source: MapMan bin assignment (PLAZA 5.0)

Genes assigned to this bin (1):
- LOC109707480 (xylulose 5-phosphate/phosphate translocator, chloroplastic)

Identifier: 9.1.2.1.2
Parent bin: Secondary metabolism > terpenoids > methylerythritol phosphate (MEP) pathway > 1-deoxy-d-xylulose 5-phosphate import
